# RNA processing > RNA modification > N6-threonylcarbamoylation > tRNA adenine-N6-methyltransferase

Organism: Triticum turgidum
Source: MapMan bin assignment (PLAZA 5.0)

Genes assigned to this bin (2):
- TRITD5Bv1G130920
- TRITD5Av1G141550

Identifier: 16.5.2.4
Parent bin: RNA processing > RNA modification > N6-threonylcarbamoylation
